Organism: Rattus norvegicus (translated from human by orthology)
Evidence: text mining, prediction, high-throughput screens or automatic expansion of pathway diagrams; not curated as such by hand

Text-mined or predicted regulation:
Transcription factors without a cited paper, each regulates transcription of [this gene product]: A0A8I5ZMQ8, Ets1, Fos, Foxa1, Spi1, Tfap2c [PAZAR, DoRothEA confidence D]

Target: ENSRNOG00000064141
Identifier: A0A8I6A7J6